Organism: Ensifer adhaerens Casida A, genome GCF_000697965.2 (Alphaproteobacteria); 7 of 7 orthologous groups of one pathway present.

- SsuD, Pyrimidine monooxygenase RutA (COG2141; EC 1.14.99.46): FA04_RS12430 (WP_034788963.1, 352 aa), FA04_RS14920 (WP_034806655.1, 333 aa), FA04_RS20525 (WP_034789736.1, 450 aa), FA04_RS20550 (WP_034789718.1, 340 aa), FA04_RS23090 (WP_156553085.1, 390 aa), FA04_RS23965 (WP_034797947.1, 348 aa), FA04_RS25985 (WP_034805763.1, 465 aa), FA04_RS28465 (WP_034799851.1, 349 aa), FA04_RS29460 (WP_034791563.1, 432 aa), FA04_RS29525 (WP_034791588.1, 366 aa), FA04_RS30185 (WP_034799938.1, 358 aa)
- PncA, Ureidoacrylate amidohydrolase (COG1335; EC 3.5.1.110): FA04_RS01075 (WP_034797595.1, 199 aa), FA04_RS10205 (WP_034792874.1, 202 aa), FA04_RS10335 (WP_034792783.1, 198 aa), FA04_RS10785 (WP_034792554.1, 211 aa), FA04_RS11570 (WP_034792084.1, 194 aa), FA04_RS11615 (WP_034792059.1, 222 aa), FA04_RS20110 (WP_034787558.1, 208 aa), FA04_RS20925 (WP_034789554.1, 216 aa), FA04_RS21615 (WP_034799134.1, 225 aa), FA04_RS30715 (WP_082936615.1, 220 aa), FA04_RS33485 (WP_034800483.1, 198 aa), FA04_RS33695 (WP_034802234.1, 229 aa)
- RidA, Enamine deaminase RidA (COG0251; EC 3.5.99.10): FA04_RS01805 (WP_034800849.1, 115 aa), FA04_RS06310 (WP_034796713.1, 155 aa), FA04_RS09160 (WP_200949942.1, 158 aa), FA04_RS09205 (WP_034788065.1, 130 aa), FA04_RS09640 (WP_034793253.1, 135 aa), FA04_RS12440 (WP_034788969.1, 162 aa), FA04_RS16930 (WP_034802728.1, 126 aa), FA04_RS20070 (WP_034787577.1, 163 aa), FA04_RS21485 (WP_034789939.1, 127 aa), FA04_RS22565 (WP_034799761.1, 129 aa), FA04_RS23265 (WP_034790381.1, 126 aa), FA04_RS28305 (WP_034799799.1, 159 aa), FA04_RS29780 (WP_034791786.1, 157 aa), FA04_RS32510 (WP_034796252.1, 131 aa), FA04_RS33660 (WP_034802067.1, 128 aa), FA04_RS33665 (WP_034802064.1, 127 aa)
- NfnB, Malonic semialdehyde reductase (COG0778; EC 1.1.1.298): FA04_RS03480 (WP_034789276.1, 224 aa), FA04_RS05875 (WP_034795936.1, 194 aa), FA04_RS08020 (WP_034795057.1, 231 aa), FA04_RS17810 (WP_034800120.1, 198 aa), FA04_RS26670 (WP_090426219.1, 198 aa)
- YdfG, 3-hydroxy acid dehydrogenase (COG4221; 1.1.1.298;EC 1.1.1.381): FA04_RS19340 (WP_034804536.1, 244 aa), FA04_RS19940 (WP_034787952.1, 254 aa), FA04_RS22865 (WP_034799642.1, 247 aa), FA04_RS28435 (WP_034799834.1, 249 aa)
- RutF, NADH-flavin reductase (COG1853; EC 1.5.1.42): FA04_RS05880 (WP_034795932.1, 200 aa), FA04_RS07575 (WP_082572787.1, 149 aa), FA04_RS19900 (WP_034787676.1, 192 aa), FA04_RS23085 (WP_234798818.1, 150 aa), FA04_RS23875 (WP_034797914.1, 214 aa), FA04_RS25485 (WP_234798810.1, 179 aa), FA04_RS27355 (WP_034787824.1, 170 aa), FA04_RS28440 (WP_034799835.1, 182 aa), FA04_RS30175 (WP_034799936.1, 331 aa)
- UraA, Xanthine/uracil permease (COG2233): FA04_RS09660 (WP_034793242.1, 494 aa), FA04_RS16425 (WP_034802466.1, 494 aa), FA04_RS29630 (WP_034791726.1, 455 aa), FA04_RS29690 (WP_034791739.1, 463 aa)

Pathway or system: Pyrimidine degradation.
